Tricarboxylic acid cycle in Enorma shizhengliae

Class: Carbohydrate metabolism. Proteins placed by automatic annotation (unreviewed entries).

Other members. Genes: GJE22_05715 (A0A7K0GAN7)
